Sulfur metabolism - Flavobacterium magnum
KEGG pathway fmg00920
Organism: Flavobacterium magnum (Prokaryotes > Bacteria > Bacteroidota > Flavobacterium)
Projected from a reference pathway through KEGG orthologs, so not all of it need apply to this organism.
Only part of this genome's gene assignments is listed here.
Class: Metabolism > Energy metabolism

## Reactions
L-Serine => O-Acetyl-L-serine. L-Serine + Acetyl-CoA <=> O-Acetyl-L-serine + CoA (R00586, EC 2.3.1.30). Catalysed by serine O-acetyltransferase: HYN48_06710.
